Organism: Mus musculus (translated from human by orthology)
Evidence: text mining, prediction, high-throughput screens or automatic expansion of pathway diagrams; not curated as such by hand

Text-mined or predicted regulation:
- Signalling regulators without a cited paper, each acts on [this gene product]: Src [Li2012]
- Transcription factors without a cited paper, each regulates transcription of [this gene product]: Ctcf [PAZAR, DoRothEA confidence D]
- Phosphorylation at Tyr7 by Src [Li2012]

Target: Clec1b
Identifier: Q9JL99
Protein name: C-type lectin domain family 1 member B